Organism: Mus musculus (translated from human by orthology)

Regulation collected from pathway and interaction resources:
- Tp73 (Tumor protein p73) regulates transcription of [this gene product] [HTRIdb; PMID 21245298]
- Binding partners, no direction known: Creb3 [KEGG]; Nr4a1 [KEGG]; Nr5a1 [KEGG]; Pbx1 [KEGG]; Sf1 [KEGG]; Sp1 [KEGG]; Tas1r3 [KEGG]

Target: Cpn1
Identifier: Q9JJN5
Protein name: Carboxypeptidase N catalytic chain